# Vesicle trafficking > post-Golgi trafficking > vesicle tethering > RAB5-RAB7-dependent pathway > MON1-CCZ1 RAB7 nucleotide exchange factor complex > component CCZ1

Organism: Lotus japonicus
Source: MapMan bin assignment (PLAZA 5.0)

Genes assigned to this bin (1):
- Lj4g0026003

Identifier: 22.3.4.5.5.2
Parent bin: Vesicle trafficking > post-Golgi trafficking > vesicle tethering > RAB5-RAB7-dependent pathway > MON1-CCZ1 RAB7 nucleotide exchange factor complex
